Nicotinate and nicotinamide metabolism - Chromobacterium violaceum
KEGG pathway cvi00760
Organism: Chromobacterium violaceum (Prokaryotes > Bacteria > Betaproteobacteria > Chromobacterium)
Derived from the reference map by orthology, which does not show that the pathway is active here.
Class: Metabolism > Metabolism of cofactors and vitamins

NAD biosynthesis, aspartate => quinolinate => NAD (module M00115, complete in this genome):
(1) L-Aspartate => Iminoaspartate. L-Aspartate + Oxygen <=> Iminoaspartate + Hydrogen peroxide (R00481, EC 1.4.3.16). Catalysed by L-aspartate oxidase: nadB (CV_3930).
(2) Iminoaspartate => Quinolinate. Quinolinate + 2 H2O + Orthophosphate <=> Iminoaspartate + Glycerone phosphate (R04292, EC 2.5.1.72). Catalysed by quinolinate synthase: nadA (CV_3678).
(3) Quinolinate => Nicotinate D-ribonucleotide. Nicotinate D-ribonucleotide + Diphosphate + CO2 <=> Quinolinate + 5-Phospho-alpha-D-ribose 1-diphosphate (R03348, EC 2.4.2.19). Catalysed by nicotinate-nucleotide pyrophosphorylase (carboxylating): nadC (CV_1588).
(4) Nicotinate D-ribonucleotide <=> Deamino-NAD+. ATP + Nicotinate D-ribonucleotide <=> Diphosphate + Deamino-NAD+ (R03005, EC 2.7.7.18). Catalysed by nicotinate-nucleotide adenylyltransferase: CV_0519.
(5) Deamino-NAD+ => NAD+. ATP + Deamino-NAD+ + L-Glutamine + H2O <=> AMP + Diphosphate + NAD+ + L-Glutamate (R00257, EC 6.3.5.1). Catalysed by NAD+ synthase (glutamine-hydrolysing): nadE (CV_1616).

Further reactions:
* Succinate semialdehyde => Succinate. Succinate semialdehyde + NAD+ + H2O <=> Succinate + NADH + H+ (R00713, EC 1.2.1.16, 1.2.1.24). Catalysed by succinate-semialdehyde dehydrogenase / glutarate-semialdehyde dehydrogenase: gabD (CV_3927); succinate-semialdehyde dehydrogenase: CV_4092.
* Succinate semialdehyde => Succinate. Succinate semialdehyde + NADP+ + H2O <=> Succinate + NADPH + H+ (R00714, EC 1.2.1.16, 1.2.1.79). Catalysed by succinate-semialdehyde dehydrogenase / glutarate-semialdehyde dehydrogenase: gabD; succinate-semialdehyde dehydrogenase: CV_4092.
* Nicotinate D-ribonucleotide <=> Nicotinate. Nicotinate D-ribonucleotide + Diphosphate + ADP + Orthophosphate <=> Nicotinate + 5-Phospho-alpha-D-ribose 1-diphosphate + ATP + H2O + H+ (R01724, EC 6.3.4.21). Catalysed by nicotinate phosphoribosyltransferase: pncB (CV_3422).
* Nicotinate D-ribonucleotide => Nicotinate D-ribonucleoside. Nicotinate D-ribonucleotide + H2O <=> Nicotinate D-ribonucleoside + Orthophosphate (R03346, EC 3.1.3.5). Catalysed by 5'-nucleotidase: CV_3083; 5'-nucleotidase: nagD (CV_3244); 5'/3'-nucleotidase: surE (CV_3679); 5'-nucleotidase / UDP-sugar diphosphatase: ushA (CV_1743).
* Nicotinate D-ribonucleoside <=> Nicotinate. Nicotinate D-ribonucleoside + Orthophosphate <=> Nicotinate + alpha-D-Ribose 1-phosphate + H+ (R02295, EC 2.4.2.1). Catalysed by purine-nucleoside phosphorylase: deoD (CV_3698).
* Deamino-NAD+ => Nicotinate D-ribonucleotide. Deamino-NAD+ + H2O <=> AMP + Nicotinate D-ribonucleotide (R03004, EC 3.6.1.22). Catalysed by NAD+ diphosphatase: CV_2905.
* Nicotinamide => Nicotinate. Nicotinamide + H2O <=> Nicotinate + Ammonia (R01268, EC 3.5.1.19). Catalysed by nicotinamidase/pyrazinamidase: pncA (CV_1264).
* NAD+ => Nicotinamide D-ribonucleotide. NAD+ + H2O <=> AMP + Nicotinamide D-ribonucleotide (R00103, EC 3.6.1.22). Catalysed by NAD+ diphosphatase: CV_2905.
* Nicotinamide D-ribonucleotide <=> NAD+. ATP + Nicotinamide D-ribonucleotide <=> Diphosphate + NAD+ (R00137, EC 2.7.7.18). Catalysed by nicotinate-nucleotide adenylyltransferase: CV_0519.
* NAD+ => NADP+. ATP + NAD+ <=> ADP + NADP+ (R00104, EC 2.7.1.23). Catalysed by NAD+ kinase: CV_2322.
* NAD+ => Nicotinamide. NAD+ + Histone N6-acetyl-L-lysine + H2O <=> Nicotinamide + Histone-L-lysine + O-Acetyl-ADP-ribose + H+ (R10633, EC 2.3.1.286). Catalysed by NAD-dependent protein deacetylase/lipoamidase: sir2 (CV_0294).
* NAD+ => Nicotinamide. NAD+ + Protein N6-acetyl-L-lysine + H2O <=> Nicotinamide + Protein lysine + O-Acetyl-ADP-ribose + H+ (R10634, EC 2.3.1.286). Catalysed by NAD-dependent protein deacetylase/lipoamidase: sir2.
* NAD+ <=> NADP+. NADPH + NAD+ + H+ <=> NADP+ + NADH + H+ (R13176, EC 7.1.1.1). Catalysed by proton-translocating NAD(P)+ transhydrogenase subunit alpha: CV_0100, pntA (CV_0101); proton-translocating NAD(P)+ transhydrogenase subunit beta: pntB (CV_0099).
* Nicotinamide D-ribonucleotide <=> Nicotinamide. Nicotinamide D-ribonucleotide + Diphosphate <=> Nicotinamide + 5-Phospho-alpha-D-ribose 1-diphosphate (R01271, EC 2.4.2.12). Catalysed by nicotinamide phosphoribosyltransferase: nadV (CV_0034).
* Nicotinamide D-ribonucleotide => Nicotinate D-ribonucleotide. Nicotinamide D-ribonucleotide + H2O <=> Nicotinate D-ribonucleotide + Ammonia (R02322, EC 3.5.1.42). Catalysed by nicotinamide-nucleotide amidase: cinA (CV_2370).
* Nicotinamide D-ribonucleotide => Nicotinamide-beta-riboside. Nicotinamide D-ribonucleotide + H2O <=> Nicotinamide-beta-riboside + Orthophosphate (R02323, EC 3.1.3.5). Catalysed by 5'-nucleotidase: CV_3083; 5'-nucleotidase: nagD; 5'/3'-nucleotidase: surE; 5'-nucleotidase / UDP-sugar diphosphatase: ushA.
* Nicotinamide-beta-riboside <=> Nicotinamide. Nicotinamide-beta-riboside + Orthophosphate <=> Nicotinamide + alpha-D-Ribose 1-phosphate (R02294, EC 2.4.2.1). Catalysed by purine-nucleoside phosphorylase: deoD.

Modules complete in this genome:
* NAD biosynthesis, aspartate => quinolinate => NAD (M00115)
